Organism: Macrococcus lamae. Proteins placed by automatic annotation (unreviewed entries).

Member: glucosamine-1-phosphate N-acetyltransferase (EC 2.3.1.157); UDP-N-acetylglucosamine diphosphorylase (EC 2.7.7.23). Genes: glmU (ERX29_09280, A0A4R6BT62)
  alpha-D-glucosamine 1-phosphate + acetyl-CoA = N-acetyl-alpha-D-glucosamine 1-phosphate + CoA + H(+) [RHEA:13725]
  N-acetyl-alpha-D-glucosamine 1-phosphate + UTP + H(+) = UDP-N-acetyl-alpha-D-glucosamine + diphosphate [RHEA:13509]

Pathway: LPS lipid A biosynthesis (bacterial outer membrane biogenesis) in Macrococcus lamae.
